Base excision repair - Orrella daihaiensis
KEGG pathway odh03410
Organism: Orrella daihaiensis (Prokaryotes > Bacteria > Betaproteobacteria > Orrella)
The steps and any description are KEGG's general ones. This genome's genes are matched to them by orthology.
Only part of this genome's gene assignments is listed here.
Class: Genetic Information Processing > Replication and repair

## Genes
- xth (DHf2319_12425): exodeoxyribonuclease III [K01142; EC 3.1.11.2]
- xth (DHf2319_12995): exodeoxyribonuclease III [K01142; EC 3.1.11.2]
- DHf2319_04595: DNA-3-methyladenine glycosylase 2 family protein [K01247; EC 3.2.2.21]
- ligA (DHf2319_10270): NAD-dependent DNA ligase LigA [K01972; EC 6.5.1.2]
- polA (DHf2319_08175): DNA polymerase I [K02335; EC 2.7.7.7]
- mutY (DHf2319_12375): A/G-specific adenine glycosylase [K03575; EC 3.2.2.31]
- DHf2319_12965: uracil-DNA glycosylase [K03648; EC 3.2.2.27]
- recJ (DHf2319_07200): single-stranded-DNA-specific exonuclease [K07462; EC 3.1.-.-]
- mutM (DHf2319_02280): bifunctional DNA-formamidopyrimidine glycosylase/DNA-(apurinic or apyrimidinic site) lyase [K10563; EC 3.2.2.23, 4.2.99.18]
- nth (DHf2319_09030): endonuclease III [K10773; EC 3.2.2.-, 4.2.99.18]
- DHf2319_10320: uracil-DNA glycosylase [K21929; EC 3.2.2.27]
